Organism: Mycolicibacterium sarraceniae. Proteins placed by automatic annotation (unreviewed entries).

Sub-pathway: L-histidine from 5-phospho-alpha-D-ribose 1-diphosphate
Step 1 of 9: ATP phosphoribosyltransferase (EC 2.4.2.17). Genes: hisG (MSAR_42500, A0A7I7SVR9)
  1-(5-phospho-beta-D-ribosyl)-ATP + diphosphate = 5-phospho-alpha-D-ribose 1-diphosphate + ATP [RHEA:18473]
Step 2 of 9: phosphoribosyl-ATP diphosphatase (EC 3.6.1.31). Genes: hisE (MSAR_42510, A0A7I7SYQ0)
  1-(5-phospho-beta-D-ribosyl)-ATP + H2O = 1-(5-phospho-beta-D-ribosyl)-5'-AMP + diphosphate + H(+) [RHEA:22828]
Step 3 of 9: phosphoribosyl-AMP cyclohydrolase (EC 3.5.4.19); phosphoribosyl-ATP diphosphatase (EC 3.6.1.31). Genes: hisI (MSAR_43340, A0A7I7SWP1)
  1-(5-phospho-beta-D-ribosyl)-5'-AMP + H2O = 1-(5-phospho-beta-D-ribosyl)-5-[(5-phospho-beta-D-ribosylamino)methylideneamino]imidazole-4-carboxamide [RHEA:20049]
  1-(5-phospho-beta-D-ribosyl)-ATP + H2O = 1-(5-phospho-beta-D-ribosyl)-5'-AMP + diphosphate + H(+) [RHEA:22828]
Step 4 of 9: 1-(5-phosphoribosyl)-5-[(5-phosphoribosylamino)methylideneamino]imidazole-4-carboxamide isomerase (EC 5.3.1.16); phosphoribosylanthranilate isomerase (EC 5.3.1.24). Genes: priA_1 (MSAR_43370, A0A7I7SY28)
  1-(5-phospho-beta-D-ribosyl)-5-[(5-phospho-beta-D-ribosylamino)methylideneamino]imidazole-4-carboxamide = 5-[(5-phospho-1-deoxy-D-ribulos-1-ylimino)methylamino]-1-(5-phospho-beta-D-ribosyl)imidazole-4-carboxamide [RHEA:15469]
  N-(5-phospho-beta-D-ribosyl)anthranilate = 1-(2-carboxyphenylamino)-1-deoxy-D-ribulose 5-phosphate [RHEA:21540]
Step 5 of 9: imidazole glycerol-phosphate synthase (EC 4.3.2.10). Genes: hisF (MSAR_43350, A0A7I7SYD4)
  5-[(5-phospho-1-deoxy-D-ribulos-1-ylimino)methylamino]-1-(5-phospho-beta-D-ribosyl)imidazole-4-carboxamide + L-glutamine = D-erythro-1-(imidazol-4-yl)glycerol 3-phosphate + 5-amino-1-(5-phospho-beta-D-ribosyl)imidazole-4-carboxamide + L-glutamate + H(+) [RHEA:24793]
Step 5 of 9: imidazole glycerol-phosphate synthase (EC 4.3.2.10); glutaminase (EC 3.5.1.2). Genes: hisH (MSAR_43380, A0A7I7SW18)
  5-[(5-phospho-1-deoxy-D-ribulos-1-ylimino)methylamino]-1-(5-phospho-beta-D-ribosyl)imidazole-4-carboxamide + L-glutamine = D-erythro-1-(imidazol-4-yl)glycerol 3-phosphate + 5-amino-1-(5-phospho-beta-D-ribosyl)imidazole-4-carboxamide + L-glutamate + H(+) [RHEA:24793]
  L-glutamine + H2O = L-glutamate + NH4(+) [RHEA:15889]
Step 6 of 9: imidazoleglycerol-phosphate dehydratase (EC 4.2.1.19). Genes: hisB (MSAR_43390, A0A7I7SWW6)
  D-erythro-1-(imidazol-4-yl)glycerol 3-phosphate = 3-(imidazol-4-yl)-2-oxopropyl phosphate + H2O [RHEA:11040]
Step 7 of 9: histidinol-phosphate transaminase (EC 2.6.1.9). Genes: hisC (MSAR_43400, A0A7I7SW19)
  L-histidinol phosphate + 2-oxoglutarate = 3-(imidazol-4-yl)-2-oxopropyl phosphate + L-glutamate [RHEA:23744]
Step 8 of 9: histidinol-phosphatase (EC 3.1.3.15). Genes: MSAR_02220 (A0A7I7SMF4)
  L-histidinol phosphate + H2O = L-histidinol + phosphate [RHEA:14465]
Step 9 of 9: histidinol dehydrogenase (EC 1.1.1.23). Genes: hisD (MSAR_43410, A0A7I7SYZ2)
  L-histidinol + 2 NAD(+) + H2O = L-histidine + 2 NADH + 3 H(+) [RHEA:20641]

Pathway: L-histidine biosynthesis (amino-acid biosynthesis) in Mycolicibacterium sarraceniae.
